One subsystem of Path2Models BMID000000141392, a genome-scale metabolic model of Trichoplax adhaerens: 12 reactions and 3 genes.
The model assigns no subsystems; reactions are grouped by the KEGG pathway of their KEGG reaction, so a group may be only a fragment of its pathway. Arrows are two-way because the pipeline did not curate directions.

- H2O + pyridoxamine 5'-phosphate(1-) + dioxygen <=> NH4(+) + pyridoxal 5'-phosphate + hydrogen peroxide in the intracellular. Pyridoxamine-5'-phosphate:oxygen oxidoreductase (deaminating) (EC 1.4.3.5), encoded by TRIADDRAFT_53373. KEGG R00277.
- H2O + dioxygen + pyridoxaminium(1+) <=> NH4(+) + hydrogen peroxide + pyridoxal in the intracellular. Pyridoxamine:oxygen oxidoreductase (deaminating) (EC 1.4.3.5), encoded by TRIADDRAFT_53373. KEGG R01710.
- H(+) + pyridoxal 5'-phosphate + ADP <=> ATP + pyridoxal in the intracellular. ATP:pyridoxal 5'-phosphotransferase (EC 2.7.1.35), encoded by TRIADDRAFT_25994. KEGG R00174.
- dioxygen + pyridoxine <=> hydrogen peroxide + pyridoxal in the intracellular. Pyridoxine:oxygen oxidoreductase (deaminating) (EC 1.1.3.12, 1.4.3.5), encoded by TRIADDRAFT_53373. KEGG R01711.
- H(+) + pyridoxal + NADPH <=> pyridoxine + NADP(+) in the intracellular. Pyridoxine:NADP+ 4-oxidoreductase (EC 1.1.1.65), encoded by TRIADDRAFT_53373. KEGG R01708.
- H(+) + pyridoxine 5'-phosphate(2-) + ADP <=> ATP + pyridoxine in the intracellular. ATP:pyridoxine 5'-phosphotransferase (EC 2.7.1.-, 2.7.1.35), encoded by TRIADDRAFT_25994. KEGG R01909.
- H2O + pyridoxine 5'-phosphate(2-) <=> pyridoxine + phosphate in the intracellular. pyridoxine-5'-phosphate phosphohydrolase (EC 3.1.3.74), encoded by TRIADDRAFT_25994. KEGG R01911.
- pyridoxal + phosphate <=> pyridoxal 5'-phosphate + H2O in the intracellular. pyridoxal-5'-phosphate phosphohydrolase (EC 3.1.3.74), encoded by TRIADDRAFT_25994. KEGG R00173.
- dioxygen + pyridoxine 5'-phosphate(2-) <=> pyridoxal 5'-phosphate + hydrogen peroxide in the intracellular. Pyridoxine 5-phosphate:oxygen oxidoreductase (EC 1.4.3.5), encoded by TRIADDRAFT_53373. KEGG R00278.
- H(+) + pyridoxamine 5'-phosphate(1-) + ADP <=> ATP + pyridoxaminium(1+) in the intracellular. ATP:pyridoxal 5'-phosphotransferase (EC 2.7.1.35), encoded by TRIADDRAFT_25994. KEGG R02493.
- H2O + pyridoxamine 5'-phosphate(1-) <=> pyridoxaminium(1+) + phosphate in the intracellular. pyridoxamine-5'-phosphate phosphohydrolase (EC 3.1.3.74), encoded by TRIADDRAFT_25994. KEGG R02494.
- 2-oxoglutarate + 4-(phosphonooxy)-L-threonine <=> (R)-3-hydroxy-2-oxo-4-(phosphonatoooxy)butanoate + L-glutamate in the intracellular. O-Phospho-4-hydroxy-L-threonine:2-oxoglutarate aminotransferase (EC 2.6.1.52), encoded by TRIADDRAFT_38236. KEGG R05085.

Subsystem: Vitamin B6 metabolism